UMP biosynthesis via de novo pathway in Danaus chrysippus

Class: Pyrimidine metabolism. Proteins placed by automatic annotation (unreviewed entries).

Sub-pathway: (S)-dihydroorotate from bicarbonate
Step 2 of 3: aspartate carbamoyltransferase (EC 2.1.3.2). Genes: DCHRY22_LOCUS15909 (A0A8J2RAS4)
  carbamoyl phosphate + L-aspartate = N-carbamoyl-L-aspartate + phosphate + H(+) [RHEA:20013]

Sub-pathway: orotate from (S)-dihydroorotate (quinone route)
Step 1 of 1: dihydroorotate dehydrogenase (quinone) (EC 1.3.5.2). Genes: DCHRY22_LOCUS4023 (A0A8J2QH08)
  (S)-dihydroorotate + a quinone = orotate + a quinol [RHEA:30187]

Not placed at a step:
Member: dihydropyrimidine dehydrogenase (NADP(+)) (EC 1.3.1.2). Genes: DCHRY22_LOCUS15364 (A0A8J2VX75)
  5,6-dihydrouracil + NADP(+) = uracil + NADPH + H(+) [RHEA:18093]
Other members. Genes: DCHRY22_LOCUS9629 (A0A8J2QYN3), DCHRY22_LOCUS15119 (A0A8J2WC36)
